Organism: Actinoallomurus bryophytorum. Proteins placed by automatic annotation (unreviewed entries).

Member: aldose 1-epimerase (EC 5.1.3.3). Genes: FB559_6692 (A0A543CV58)
  alpha-D-glucose = beta-D-glucose [RHEA:10264]

Pathway: hexose metabolism (carbohydrate metabolism) in Actinoallomurus bryophytorum.
